Tetrahydrofolate interconversion in Streptomyces hainanensis

Class: One-carbon metabolism. Proteins placed by automatic annotation (unreviewed entries).

Member: glycine hydroxymethyltransferase (EC 2.1.2.1). Genes: glyA (E1283_10710, A0A4R4TL79)
  (6R)-5,10-methylene-5,6,7,8-tetrahydrofolate + glycine + H2O = (6S)-5,6,7,8-tetrahydrofolate + L-serine [RHEA:15481]
Member: methylenetetrahydrofolate reductase (NADH) (EC 1.5.1.54); methylenetetrahydrofolate reductase [NAD(P)H] (EC 1.5.1.20). Genes: metF (E1283_32230, A0A4R4SLC0)
  (6S)-5-methyl-5,6,7,8-tetrahydrofolate + NAD(+) = (6R)-5,10-methylene-5,6,7,8-tetrahydrofolate + NADH + H(+) [RHEA:19821]
Member: methenyltetrahydrofolate cyclohydrolase (EC 3.5.4.9); methylenetetrahydrofolate dehydrogenase (NADP(+)) (EC 1.5.1.5). Genes: folD (E1283_07065, A0A4R4TQW4), folD (E1283_02160, A0A4R4TSC9)
  (6R)-5,10-methenyltetrahydrofolate + H2O = (6R)-10-formyltetrahydrofolate + H(+) [RHEA:23700]
  (6R)-5,10-methylene-5,6,7,8-tetrahydrofolate + NADP(+) = (6R)-5,10-methenyltetrahydrofolate + NADPH [RHEA:22812]
